EMBL GEMs Bifidobacterium stellenboschense DSM 23968: Exchange and demand reactions
Organism: Bifidobacterium stellenboschense DSM 23968
139 reactions.

Boundary reactions, extracellular space, both ways: D-Glucose; H2O; H+; Bicarbonate; 2 Hydroxymethyl phenol; 2-Phosphoglycolate; L-Leucine; L-Alanine; 4-Hydroxy-L-threonine; Chloride; L-alanine-D-glutamate-meso-2,6-diaminoheptanedioate-D-alanine; 5-Dehydro-D-gluconate; Dextrin; L-Arabinose; Alpha-L-Arabinan (3 subunits); L Arabinitol; Acetaldehyde; N-Acetyl-D-glucosamine; Acetate; Choline; Phosphate; Adenosine; Inosine; Ammonium; Adenine; L-Asparagine; D-Alanine; L-Glutamine; Glycine; L-Serine; L-Threonine; L-Arginine; Cys-Gly; Maltose; Maltotriose; Starch n=1200 repeat units (300 repeat units amylose, 900 repeat units amylopectin, corresponds to potatoe starch); Amylose (n=300 repeat units, alpha-1,4-glc); N-Acetyl-D-glucosamine(anhydrous)N-Acetylmuramic acid; D Arabinose; Fe3+; Arbutin; L-Lysine; Ornithine; L-Aspartate; L-Phenylalanine; Potassium; L-Proline; Beta-Alanine; Cellobiose; Butanol; Butyrate (n-C4:0); Benzoate; Calcium; Cellulose (n=6 repeating units); Citrate; L-Citrulline; Magnesium; Mn2+; Co2+; Zinc; Succinate; CO2; Cu2+; O2; L-Glutamate; Cytidine; Diacetyl; 2-Dehydro-3-deoxy-D-gluconate; Deoxyribose; D-Serine; D-Galacturonate; Ethanolamine; Formaldehyde; Fe2+; Folate; D-Fructose; D-Galactose; L-Galactonate; D-Gluconate; D-Glucuronate; Beta-1,3/1,4-glucan (Barley, n=6, Glc beta1->3,4 Glc); Beta-1,3/1,4-glucan (Barley, n=4, Glc beta1->3,4 Glc); Glycerol 3-phosphate; Glycine betaine; Glycogen (n=1500 repeat units) (glc alpha 1,4/6 glc); Glycerol; Guanine; Carbonic acid; Hydrogen sulfide; L-Histidine; 4-Hydroxyphenylacetate; Hydroquinone; Hypoxanthine; Indole 3 acetaldehyde; L-Isoleucine; Myo-Inositol; Alpha L Arabinan; Lactose; L-Lactate; Laminaribiose; Maltoheptaose; D-Mannose 1-phosphate; Melibiose; L-Methionine; L methionine R oxide; S-Methyl-L-methionine; Undecaprenyl-diphospho-N-acetylmuramoyl-(N-acetylglucosamine)-L-ala-D-glu-meso-2,6-diaminopimeloyl-D-ala-D-ala; Nitrite; UMP; Nitrate; Undecaprenyl diphosphate galactose-rhamnose-mannose-abequose-acetyl; Propionate (n-C3:0); Phosphonate; Pullulan (n=1200 repeat units, alpha-1,4 and alph-1,6 bounds); Pyruvate; Sulfate; L-Tryptophan; L-Tyrosine; L-Valine; Raffinose; Ribitol; D-Ribose; Salmochelin-S4-Fe-III; Salmochelin-S4; Salicin; D-Sorbitol; Shikimate; Sucrose; Trehalose; Uracil; Xanthine; Xylan (4 backbone units, 1 glcur side chain); Xylotriose; D-Xylose; Xylobiose.

Boundary reactions, cytosol, leaves the system: P-Cresol; 4-Hydroxy-benzyl alcohol; 5'-deoxyribose; (2R,4S)-2-methyl-2,3,3,4-tetrahydroxytetrahydrofuran.